A KEGG organism pathway
Organism: Pseudarthrobacter quantipunctorum (Prokaryotes > Bacteria > Actinomycetota > Pseudarthrobacter)
Genes are placed on KEGG's reference pathway by orthology. The organism may not use every step.
Only part of this genome's gene assignments is listed here.

Reactions
Trinitrotoluene => 4-Hydroxylamino-2,6-dinitrotoluene. Trinitrotoluene + 2 NADPH + 2 H+ <=> 4-Hydroxylamino-2,6-dinitrotoluene + 2 NADP+ + H2O (R08014, EC 1.-.-.-). Catalysed by N-ethylmaleimide reductase: WHH00_14420.
Trinitrotoluene => 4-Hydroxylamino-2,6-dinitrotoluene. Trinitrotoluene + 2 NADH + 2 H+ <=> 4-Hydroxylamino-2,6-dinitrotoluene + 2 NAD+ + H2O (R08017, EC 1.-.-.-). Catalysed by N-ethylmaleimide reductase: WHH00_14420.
Trinitrotoluene => 2-Hydroxylamino-4,6-dinitrotoluene. Trinitrotoluene + 2 NADH + 2 H+ <=> 2-Hydroxylamino-4,6-dinitrotoluene + 2 NAD+ + H2O (R08042, EC 1.-.-.-). Catalysed by N-ethylmaleimide reductase: WHH00_14420.

The pathway described above: Nitrotoluene degradation - Pseudarthrobacter quantipunctorum
KEGG pathway pqa00633
Class: Metabolism > Xenobiotics biodegradation and metabolism
